Organism: Pan troglodytes

Receptors in cell-cell communication lists:
- [this ligand]: listed by ConnectomeDB2025; inferred from the human pair; PMID 18227064
- PTPRD: listed by ConnectomeDB2025; inferred from the human pair; PMID 27225731
- PTPRF: listed by ConnectomeDB2025; inferred from the human pair; PMID 27225731
- PTPRS: listed by ConnectomeDB2025; inferred from the human pair; PMID 27225731

Ligand: LRFN5